A KEGG organism pathway
Organism: Mesorhizobium opportunistum (Prokaryotes > Bacteria > Alphaproteobacteria > Mesorhizobium)
Projected from a reference pathway through KEGG orthologs, so not all of it need apply to this organism.

Reactions
1D-myo-Inositol 3-phosphate => myo-Inositol. 1D-myo-Inositol 3-phosphate + H2O <=> myo-Inositol + Orthophosphate (R01187, EC 3.1.3.25). Catalysed by myo-inositol-1(or 4)-monophosphatase: Mesop_1300, Mesop_3218, Mesop_5048.
Inositol 1-phosphate => myo-Inositol. Inositol 1-phosphate + H2O <=> myo-Inositol + Orthophosphate (R01185, EC 3.1.3.25). Catalysed by myo-inositol-1(or 4)-monophosphatase: Mesop_1300, Mesop_3218, Mesop_5048.
myo-Inositol <=> 2,4,6/3,5-Pentahydroxycyclohexanone. myo-Inositol + NAD+ <=> 2,4,6/3,5-Pentahydroxycyclohexanone + NADH + H+ (R01183, EC 1.1.1.18). Catalysed by myo-inositol 2-dehydrogenase / D-chiro-inositol 1-dehydrogenase: Mesop_0478.
2,4,6/3,5-Pentahydroxycyclohexanone <=> 3D-3,5/4-Trihydroxycyclohexane-1,2-dione. 2,4,6/3,5-Pentahydroxycyclohexanone <=> 3D-3,5/4-Trihydroxycyclohexane-1,2-dione + H2O (R02782, EC 4.2.1.44). Catalysed by inosose dehydratase: Mesop_0488, Mesop_5956.
3D-3,5/4-Trihydroxycyclohexane-1,2-dione => 5-Deoxy-D-glucuronate. 3D-3,5/4-Trihydroxycyclohexane-1,2-dione + H2O <=> 5-Deoxy-D-glucuronate (R08603, EC 3.7.1.22). Catalysed by 3D-(3,5/4)-trihydroxycyclohexane-1,2-dione acylhydrolase (decyclizing): Mesop_0487.
5-Deoxy-D-glucuronate <=> 2-Deoxy-5-keto-D-gluconic acid (R08503, EC 5.3.1.30). Catalysed by 5-deoxy-glucuronate isomerase: Mesop_0490.
2-Deoxy-5-keto-D-gluconic acid => 2-Deoxy-5-keto-D-gluconic acid 6-phosphate. 2-Deoxy-5-keto-D-gluconic acid + ATP <=> 2-Deoxy-5-keto-D-gluconic acid 6-phosphate + ADP (R05661, EC 2.7.1.92). Catalysed by 5-dehydro-2-deoxygluconokinase: Mesop_0486.
3-Oxopropanoate => Acetyl-CoA. 3-Oxopropanoate + CoA + NAD+ <=> Acetyl-CoA + CO2 + NADH + H+ (R00705, EC 1.2.1.18, 1.2.1.27). Catalysed by malonate-semialdehyde dehydrogenase (acetylating) / methylmalonate-semialdehyde dehydrogenase: Mesop_1257.
3-Oxopropanoate => Acetyl-CoA. 3-Oxopropanoate + CoA + NADP+ <=> Acetyl-CoA + CO2 + NADPH + H+ (R00706, EC 1.2.1.18). Catalysed by malonate-semialdehyde dehydrogenase (acetylating) / methylmalonate-semialdehyde dehydrogenase: Mesop_1257.
Glycerone phosphate => D-Glyceraldehyde 3-phosphate. D-Glyceraldehyde 3-phosphate <=> Glycerone phosphate (R01015, EC 5.3.1.1). Catalysed by triosephosphate isomerase (TIM): Mesop_4286.
myo-Inositol 4-phosphate => myo-Inositol. myo-Inositol 4-phosphate + H2O <=> myo-Inositol + Orthophosphate (R01186, EC 3.1.3.25). Catalysed by myo-inositol-1(or 4)-monophosphatase: Mesop_1300, Mesop_3218, Mesop_5048.
D-Glucose 6-phosphate <=> 1D-myo-Inositol 3-phosphate (R07324, EC 5.5.1.4). Catalysed by myo-inositol-1-phosphate synthase: Mesop_6550.
1D-chiro-Inositol <=> 1-Keto-D-chiro-inositol. 1D-chiro-Inositol + NAD+ <=> 1-Keto-D-chiro-inositol + NADH + H+ (R09951, EC 1.1.1.369). Catalysed by myo-inositol 2-dehydrogenase / D-chiro-inositol 1-dehydrogenase: Mesop_0478.
1-Keto-D-chiro-inositol <=> 2,4,6/3,5-Pentahydroxycyclohexanone (R09952, EC 5.3.99.11). Catalysed by 2-keto-myo-inositol isomerase: Mesop_6428, Mesop_6444.

Name of this pathway: Inositol phosphate metabolism - Mesorhizobium opportunistum
KEGG pathway mop00562
Class: Metabolism > Carbohydrate metabolism
